folate polyglutamylation in Undaria pinnatifida
Subsystem of phaeogem Undaria pinnatifida, a genome-scale metabolic model of Undaria pinnatifida. It holds 5 reactions and 16 genes.

reaction | equation | compartment | EC | gene rule | PMID
FOLYLPOLYGLUTAMATESYNTH-RXN: FPGS | a tetrahydrofolate + L-glutamate + ATP => a tetrahydrofolate + ADP + phosphate | cytosol | - | (UNPIN0493CG0050) or (UNPIN0376CG0180) or (UNPIN0245CG0090) or (UNPIN0094CG0230) or (UNPIN0206CG0170) or (UNPIN0243CG0150) or (UNPIN0094CG0220 and UNPIN0094CG0230) or (UNPIN0243CG0150 and UNPIN0493CG0050) or (UNPIN0094CG0220) or (UNPIN0243CG0150 and UNPIN0243CG0160 and UNPIN0493CG0050) | -
FORMATETHFLIG-RXN: Formate:tetrahydrofolate ligase (ADP-forming) | a tetrahydrofolate + ATP + formate => an N10-formyltetrahydrofolate + ADP + phosphate | cytosol | - | (UNPIN0681CG0010) or (UNPIN0958CG0040) or (UNPIN2076CG0020) or (UNPIN0372CG0060) or (UNPIN0958CG0040 and UNPIN2076CG0020) | -
FORMYLTHFGLUSYNTH-RXN | an N10-formyltetrahydrofolate + L-glutamate + ATP => an N10-formyltetrahydrofolate + ADP + phosphate | cytosol | - | (UNPIN0493CG0050) or (UNPIN0376CG0180) or (UNPIN0245CG0090) or (UNPIN0094CG0230) or (UNPIN0206CG0170) or (UNPIN0243CG0150) or (UNPIN0094CG0220 and UNPIN0094CG0230) or (UNPIN0243CG0150 and UNPIN0493CG0050) or (UNPIN0094CG0220) or (UNPIN0243CG0150 and UNPIN0243CG0160 and UNPIN0493CG0050) | -
GLYOHMETRANS-RXN: 5,10-Methylenetetrahydrofolate:glycine hydroxymethyltransferase | L-serine + a tetrahydrofolate <=> glycine + a 5,10-methylenetetrahydrofolate + H2O | cytosol | - | (UNPIN0123CG0060) or (UNPIN0134CG0200) or (UNPIN1848CG0010 and UNPIN2982CG0010) or (UNPIN1848CG0010) or (UNPIN2982CG0010) or (UNPIN0134CG0200 and UNPIN0123CG0060) | -
RXN0-2921 | L-glutamate + ATP + a 5,10-methylenetetrahydrofolate => a 5,10-methylenetetrahydrofolate + ADP + phosphate | cytosol | - | (UNPIN0376CG0180) or (UNPIN0245CG0090) or (UNPIN0094CG0230) or (UNPIN0206CG0170) or (UNPIN0243CG0150) or (UNPIN0493CG0050) or (UNPIN0094CG0220 and UNPIN0094CG0230) or (UNPIN0094CG0220) or (UNPIN0243CG0150 and UNPIN0493CG0050) or (UNPIN0243CG0150 and UNPIN0243CG0160 and UNPIN0493CG0050) | -

Genes: UNPIN0493CG0050, UNPIN0376CG0180, UNPIN0245CG0090, UNPIN0094CG0230, UNPIN0206CG0170, UNPIN0243CG0150, UNPIN0094CG0220, UNPIN0243CG0160, UNPIN0681CG0010, UNPIN0958CG0040, UNPIN2076CG0020, UNPIN0372CG0060, UNPIN0123CG0060, UNPIN0134CG0200, UNPIN1848CG0010, UNPIN2982CG0010